A KEGG organism pathway
Organism: Candidatus Bathyarchaeota archaeon BA2 (Prokaryotes > Archaea > Bathyarchaeota > unclassified Bathyarchaeota)
Derived from the reference map by orthology, which does not show that the pathway is active here.
Only part of this genome's gene assignments is listed here.

[Reactions]
  O-Phospho-4-hydroxy-L-threonine => 4-Hydroxy-L-threonine. O-Phospho-4-hydroxy-L-threonine + H2O <=> 4-Hydroxy-L-threonine + Orthophosphate (R05086, EC 4.2.3.1). Catalysed by threonine synthase: thrC_1 (AOA66_0275), thrC_2 (AOA66_1099).

Name of this pathway: Vitamin B6 metabolism - Candidatus Bathyarchaeota archaeon BA2
KEGG pathway barb00750
Class: Metabolism > Metabolism of cofactors and vitamins
